Organism: Nyctibius grandis. Proteins placed by automatic annotation (unreviewed entries).

Member: 3-hydroxyisobutyryl-CoA hydrolase (EC 3.1.2.4). Genes: Hibch (NYCGRA_R11209, A0A7L2G9J9)
  3-hydroxy-2-methylpropanoyl-CoA + H2O = 3-hydroxy-2-methylpropanoate + CoA + H(+) [RHEA:20888]

Pathway: L-valine degradation (amino-acid degradation) in Nyctibius grandis.
